One subsystem of 2815358.3 (emmamglass/ProbioticsAndWomensHealth), a genome-scale metabolic model of Leclercia pneumoniae: 25 reactions and 9 genes.
The model file names no subsystems; reactions are grouped by the subsystem or pathway that their identifiers have in BiGG, VMH, KEGG or MetaCyc, so a group may be only a fragment of its pathway.
The model names genes by KEGG entries, such as leh:C3F35_18740. These are probably homologs, not this organism's own genes.

1. 3-ketoacyl-CoA thiolase, EC 2.3.1.16
   3-Oxododecanoyl-CoA + CoA ⇌ Decanoyl-CoA + Acetyl-CoA  (cytosol)
   Genes: leh:C3F35_18740 or lef:LJPFL01_4066

2. Acetyl-Coa C-Acyltransferase, Putative / 3-Ketoacyl-Coa Thiolase, Putative, EC 2.3.1.16, 2.3.1.9
   Butyryl-CoA + Acetyl-CoA ⇌ 3-Oxohexanoyl-CoA + CoA  (cytosol)
   Genes: leh:C3F35_18740 or ecan:CWI88_04210 or lef:LJPFL01_4066

3. 3-Hydroxyacyl-Coa Dehydrogenase (C6:0), EC 1.1.1.211, 1.1.1.35
   NADH + H+ + 3-Oxohexanoyl-CoA ⇌ NAD + (S)-Hydroxyhexanoyl-CoA  (cytosol)
   Genes: ent:Ent638_3949 or lee:DVA44_06730

4. Enoyl-Coa Hydratase (C6:0), EC 4.2.1.-, 4.2.1.17, 4.2.1.74
   (S)-Hydroxyhexanoyl-CoA ⇌ (2E)-Hexenoyl-CoA + H2O  (cytosol)
   Genes: ent:Ent638_3949 or lee:DVA44_06730 or ern:BFV67_09850 or dex:HWD60_13890

5. Trans-Hex-2-Enoyl-Coa Reductase, EC 1.3.1.38, 1.3.1.8
   NADPH + H+ + (2E)-Hexenoyl-CoA ⇌ NADP + Hexanoyl-CoA  (cytosol)
   Genes: luo:HHL09_11985

6. Acetyl-Coa C-Acyltransferase, Putative / 3-Ketoacyl-Coa Thiolase, Putative, EC 2.3.1.16
   Hexanoyl-CoA + Acetyl-CoA ⇌ 3-Oxooctanoyl-CoA + CoA  (cytosol)
   Genes: leh:C3F35_18740 or lef:LJPFL01_4066

7. 3-Hydroxyacyl-Coa Dehydrogenase (C8:0), EC 1.1.1.211, 1.1.1.35
   NADH + H+ + 3-Oxooctanoyl-CoA ⇌ (S)-Hydroxyoctanoyl-CoA + NAD  (cytosol)
   Genes: ent:Ent638_3949 or lee:DVA44_06730

8. Enoyl-Coa Hydratase (C8:0), EC 4.2.1.17, 4.2.1.74
   (S)-Hydroxyoctanoyl-CoA ⇌ (2E)-Octenoyl-CoA + H2O  (cytosol)
   Genes: ent:Ent638_3949 or lee:DVA44_06730 or ern:BFV67_09850 or pset:THL1_3536 or dex:HWD60_13890

9. Trans-Oct-2-Enoyl-Coa Reductase, EC 1.3.1.38, 1.3.1.8
   NADPH + H+ + (2E)-Octenoyl-CoA ⇌ NADP + Octanoyl-CoA  (cytosol)
   Genes: luo:HHL09_11985

10. 3-ketoacyl-CoA thiolase, EC 2.3.1.16
   3-Oxodecanoyl-CoA + CoA ⇌ Octanoyl-CoA + Acetyl-CoA  (cytosol)
   Genes: leh:C3F35_18740 or lef:LJPFL01_4066

11. 3-ketoacyl-CoA thiolase, EC 2.3.1.155, 2.3.1.16
   3-Oxopalmitoyl-CoA + CoA ⇌ Myristoyl-CoA + Acetyl-CoA  (cytosol)
   Genes: leh:C3F35_18740 or lef:LJPFL01_4066

12. 3-ketoacyl-CoA thiolase, EC 2.3.1.16
   3-Oxotetradecanoyl-CoA + CoA ⇌ Lauroyl-CoA + Acetyl-CoA  (cytosol)
   Genes: leh:C3F35_18740 or lef:LJPFL01_4066

13. NADPH-dependent trans-2-enoyl-CoA reductase, EC 1.3.1.38, 1.3.1.8
   NADP + Lauroyl-CoA ⇌ NADPH + H+ + (2E)-Dodecenoyl-CoA  (cytosol)
   Genes: luo:HHL09_11985

14. Enoyl-Coa Hydratase (C12:0), EC 4.2.1.17, 4.2.1.74
   (S)-3-Hydroxydodecanoyl-CoA ⇌ (2E)-Dodecenoyl-CoA + H2O  (cytosol)
   Genes: ent:Ent638_3949 or lee:DVA44_06730 or ern:BFV67_09850 or pset:THL1_3536 or dex:HWD60_13890

15. Trans-Tetradec-2-Enoyl-Coa Reductase, EC 1.3.1.38, 1.3.1.8
   NADPH + H+ + (2E)-Tetradecenoyl-CoA ⇌ NADP + Myristoyl-CoA  (cytosol)
   Genes: luo:HHL09_11985

16. Trans-Dec-2-Enoyl-Coa Reductase, EC 1.3.1.38, 1.3.1.8
   NADPH + H+ + (2E)-Decenoyl-CoA ⇌ NADP + Decanoyl-CoA  (cytosol)
   Genes: luo:HHL09_11985

17. Enoyl-Coa Hydratase (C10:0), EC 4.2.1.17, 4.2.1.74
   (S)-Hydroxydecanoyl-CoA ⇌ (2E)-Decenoyl-CoA + H2O  (cytosol)
   Genes: ent:Ent638_3949 or lee:DVA44_06730 or ern:BFV67_09850 or pset:THL1_3536 or dex:HWD60_13890

18. 3-Hydroxyacyl-Coa Dehydrogenase (C12:0), EC 1.1.1.211, 1.1.1.35
   NADH + H+ + 3-Oxododecanoyl-CoA ⇌ (S)-3-Hydroxydodecanoyl-CoA + NAD  (cytosol)
   Genes: ent:Ent638_3949 or lee:DVA44_06730

19. 3-Hydroxyacyl-Coa Dehydrogenase (C14:0), EC 1.1.1.211, 1.1.1.35
   NADH + H+ + 3-Oxotetradecanoyl-CoA ⇌ (S)-3-Hydroxytetradecanoyl-CoA + NAD  (cytosol)
   Genes: ent:Ent638_3949 or lee:DVA44_06730

20. Enoyl-Coa Hydratase (C14:0), EC 4.2.1.17, 4.2.1.74
   (S)-3-Hydroxytetradecanoyl-CoA ⇌ (2E)-Tetradecenoyl-CoA + H2O  (cytosol)
   Genes: ent:Ent638_3949 or lee:DVA44_06730 or ern:BFV67_09850 or pset:THL1_3536 or dex:HWD60_13890

21. 3-Hydroxyacyl-Coa Dehydrogenase (C16:0), EC 1.1.1.211, 1.1.1.35
   NADH + H+ + 3-Oxopalmitoyl-CoA ⇌ (S)-3-Hydroxyhexadecanoyl-CoA + NAD  (cytosol)
   Genes: ent:Ent638_3949 or lee:DVA44_06730

22. Enoyl-Coa Hydratase (C16:0), EC 4.2.1.17, 4.2.1.74
   (S)-3-Hydroxyhexadecanoyl-CoA ⇌ (2E)-Hexadecenoyl-CoA + H2O  (cytosol)
   Genes: ent:Ent638_3949 or lee:DVA44_06730 or ern:BFV67_09850 or pset:THL1_3536 or dex:HWD60_13890

23. Hexadecanoyl-Coa:Nadp+ Trans-2-Oxidoreductase;, EC 1.3.1.38, 1.3.1.8
   NADPH + H+ + (2E)-Hexadecenoyl-CoA ⇌ Palmitoyl-CoA + NADP  (cytosol)
   Genes: luo:HHL09_11985

24. (3S)-3-Hydroxyacyl-CoA hydro-lyase, EC 4.2.1.-, 4.2.1.134, 4.2.1.17
   (S)-3-Hydroxyacyl-CoA ⇌ trans-2-Enoyl-CoA + H2O  (cytosol)
   Genes: dex:HWD60_13890

25. (S)-Hydroxydecanoyl-CoA:NAD+ oxidoreductase, EC 1.1.1.211, 1.1.1.35
   (S)-Hydroxydecanoyl-CoA + NAD ⇌ NADH + H+ + 3-Oxodecanoyl-CoA  (cytosol)

Subsystem: Fatty acid elongation